Organism: Rosistilla ulvae. Proteins placed by automatic annotation (unreviewed entries).

Sub-pathway: AMP from ADP
Step 1 of 1: adenylate kinase (EC 2.7.4.3). Genes: adk_2 (EC9_48000, A0A517M6V1)
  AMP + ATP = 2 ADP [RHEA:12973]

Sub-pathway: AMP from adenine
Step 1 of 1: adenine phosphoribosyltransferase (EC 2.4.2.7). Genes: apt (EC9_13370, A0A517LX27)
  AMP + diphosphate = 5-phospho-alpha-D-ribose 1-diphosphate + adenine [RHEA:16609]

Pathway: AMP biosynthesis via salvage pathway (purine metabolism) in Rosistilla ulvae.
